Molybdopterin biosynthesis in Armatimonas rosea

Class: Cofactor biosynthesis. Proteins placed by automatic annotation (unreviewed entries).

Member: molybdopterin molybdotransferase (EC 2.10.1.1). Genes: HNQ39_003690 (A0A7W9ST27)
  adenylyl-molybdopterin + molybdate = Mo-molybdopterin + AMP + H(+) [RHEA:35047]
Member: GTP 3',8-cyclase (EC 4.1.99.22). Genes: moaA (HNQ39_004580, A0A7W9W7S4)
  GTP + AH2 + S-adenosyl-L-methionine = (8S)-3',8-cyclo-7,8-dihydroguanosine 5'-triphosphate + 5'-deoxyadenosine + L-methionine + A + H(+) [RHEA:49576]
Member: cyclic pyranopterin monophosphate synthase (EC 4.6.1.17). Genes: moaC (HNQ39_003691, A0A7W9SS78)
  (8S)-3',8-cyclo-7,8-dihydroguanosine 5'-triphosphate = cyclic pyranopterin phosphate + diphosphate [RHEA:49580]
Other members. Genes: HNQ39_000508 (A0A7W9SLB1), HNQ39_000501 (A0A7W9W3U3)
